# Caffeine metabolism - Eutrema salsugineum (saltwater cress)
KEGG pathway eus00232
Organism: Eutrema salsugineum (saltwater cress) (Eukaryotes > Plants > Eudicots > Mustard family)
The steps and any description are KEGG's general ones. This genome's genes are matched to them by orthology.
Class: Metabolism > Biosynthesis of other secondary metabolites

[Reactions]
1-Methylxanthine => 1-Methyluric acid. 1-Methylxanthine + H2O + Oxygen <=> 1-Methyluric acid + Hydrogen peroxide (R07942, EC 1.17.3.2). Catalysed by xanthine dehydrogenase/oxidase: EUTSA_v10024224mg.
1,3,7-Trimethyluric acid => 3,6,8-Trimethylallantoin. 1,3,7-Trimethyluric acid + Oxygen + 2 H2O <=> 3,6,8-Trimethylallantoin + CO2 + Hydrogen peroxide (R07981, EC 1.7.3.3). Catalysed by urate oxidase: EUTSA_v10021194mg.
1,7-Dimethylxanthine => 1,7-Dimethyluric acid. 1,7-Dimethylxanthine + Oxygen + H2O <=> 1,7-Dimethyluric acid + Hydrogen peroxide (R07977, EC 1.17.3.2). Catalysed by xanthine dehydrogenase/oxidase: EUTSA_v10024224mg.
Theobromine => 3,7-Dimethyluric acid. Theobromine + H2O + Oxygen <=> 3,7-Dimethyluric acid + Hydrogen peroxide (R07978, EC 1.17.3.2). Catalysed by xanthine dehydrogenase/oxidase: EUTSA_v10024224mg.
7-Methylxanthine => 7-Methyluric acid. 7-Methylxanthine + Oxygen + H2O <=> 7-Methyluric acid + Hydrogen peroxide (R07979, EC 1.17.3.2). Catalysed by xanthine dehydrogenase/oxidase: EUTSA_v10024224mg.

[Compounds on the reference map, across all species]
Glyoxylate; Xanthine; Xanthosine; Theophylline; Theobromine; Caffeine; 1,7-Dimethylxanthine; 7-Methylxanthosine; 7-Methylxanthine; 7-Methyluric acid; 1,7-Dimethyluric acid; 3-Methylxanthine; 1-Methylxanthine; 1-Methyluric acid; 3,7-Dimethyluric acid; 1,3,7-Trimethyluric acid; 3,6,8-Trimethylallantoin; N-Methylurea; N,N'-Dimethylurea; 5-Acetylamino-6-formylamino-3-methyluracil; 5-Acetylamino-6-amino-3-methyluracil; 1,3,7-Trimethyl-5-hydroxyisourate

[Related pathways]
Purine metabolism; Glyoxylate and dicarboxylate metabolism
